# Glycosaminoglycan biosynthesis - chondroitin sulfate / dermatan sulfate - Cynoglossus semilaevis (tongue sole)
KEGG pathway csem00532
Organism: Cynoglossus semilaevis (tongue sole) (Eukaryotes > Animals > Fishes > other Teleostei)
Derived from the reference map by orthology, which does not show that the pathway is active here.
Class: Metabolism > Glycan biosynthesis and metabolism

## Glycosaminoglycan biosynthesis, linkage tetrasaccharide (module M00057, complete in this genome)
(1) [Protein]-L-serine => (Xyl)1 (Ser)1. UDP-D-xylose + [Protein]-L-serine <=> UDP + G00154 (R05925, EC 2.4.2.26). Catalysed by protein xylosyltransferase: xylt1 (103384069), xylt2 (103393209), 103393434.
(2) (Xyl)1 (Ser)1 => (Gal)1 (Xyl)1 (Ser)1. UDP-D-galactose + G00154 <=> UDP + G00155 (R05926, EC 2.4.1.133). Catalysed by xylosylprotein 4-beta-galactosyltransferase: b4galt7 (103391078).
(3) (Gal)1 (Xyl)1 (Ser)1 => (Gal)2 (Xyl)1 (Ser)1. UDP-D-galactose + G00155 <=> UDP + G00156 (R05927, EC 2.4.1.134). Catalysed by galactosylxylosylprotein 3-beta-galactosyltransferase: b3galt6 (103386136).
(4) (Gal)2 (Xyl)1 (Ser)1 => (Gal)2 (GlcA)1 (Xyl)1 (Ser)1. UDP-D-glucuronate + G00156 <=> UDP + G00157 (R05928, EC 2.4.1.135). Catalysed by galactosylgalactosylxylosylprotein 3-beta-glucuronosyltransferase 3: b3gat3 (103384246).

## Glycosaminoglycan biosynthesis, chondroitin sulfate backbone (module M00058, complete in this genome)
(1) (Gal)2 (GlcA)1 (Xyl)1 (Ser)1 => (Gal)2 (GalNAc)1 (GlcA)1 (Xyl)1 (Ser)1. UDP-N-acetyl-D-galactosamine + G00157 <=> UDP + G00158 (R05929, EC 2.4.1.174). Catalysed by chondroitin sulfate N-acetylgalactosaminyltransferase 1/2: csgalnact2 (103387459), csgalnact1a (103390413), 103397716.
(2) (Gal)2 (GalNAc)1 (GlcA)1 (Xyl)1 (Ser)1 => (Gal)2 (GalNAc)1 (GlcA)2 (Xyl)1 (Ser)1. UDP-D-glucuronate + G00158 <=> UDP + G00159 (R05931, EC 2.4.1.226). Catalysed by chondroitin polymerizing factor: chpfa (103392304); chondroitin polymerizing factor 2: chpf2 (103377411); chondroitin sulfate synthase: chsy1 (103379026).
(3) (Gal)2 (GalNAc)1 (GlcA)2 (Xyl)1 (Ser)1 => (Gal)2 (GalNAc)2 (GlcA)2 (Xyl)1 (Ser)1. UDP-N-acetyl-D-galactosamine + G00159 <=> UDP + G00160 (R05932, EC 2.4.1.175). Catalysed by chondroitin polymerizing factor: chpfa; chondroitin sulfate synthase: chsy1.

## Further reactions
* Chondroitin <=> Dermatan (R04104, EC 5.1.3.19). Catalysed by chondroitin-glucuronate 5-epimerase: dselb (103377381), dse (103380626).

## Other genes on the map
* chst11 (103382423): carbohydrate sulfotransferase 11 isoform X1 [K01017; EC 2.8.2.5]
* 103384816: carbohydrate sulfotransferase 11-like isoform X2 [K01017; EC 2.8.2.5]
* 103386337: carbohydrate sulfotransferase 11-like [K01017; EC 2.8.2.5]
* chst3b (103381929): carbohydrate sulfotransferase 3 [K01020; EC 2.8.2.17]
* 103387222: carbohydrate sulfotransferase 3-like [K01020; EC 2.8.2.17]
* 103387223: carbohydrate sulfotransferase 3-like [K01020; EC 2.8.2.17]
* 103387226: carbohydrate sulfotransferase 3-like [K01020; EC 2.8.2.17]
* usta (103381095): uronyl 2-sulfotransferase [K03193; EC 2.8.2.-]
* 103379304: carbohydrate sulfotransferase 12-like [K04742; EC 2.8.2.5]
* 103383242: carbohydrate sulfotransferase 12-like [K04742; EC 2.8.2.5]
* 103383930: carbohydrate sulfotransferase 12-like isoform X1 [K04742; EC 2.8.2.5]
* 103383942: carbohydrate sulfotransferase 12-like [K04742; EC 2.8.2.5]
* 103384215: carbohydrate sulfotransferase 12-like [K04742; EC 2.8.2.5]
* 103391351: carbohydrate sulfotransferase 12-like [K04742; EC 2.8.2.5]
* 103393159: carbohydrate sulfotransferase 12-like [K04742; EC 2.8.2.5]
* 103393294: carbohydrate sulfotransferase 12-like [K04742; EC 2.8.2.5]
* chst7 (103392539): carbohydrate sulfotransferase 7 isoform X1 [K04743; EC 2.8.2.17]
* chst14 (103376694): carbohydrate sulfotransferase 14 [K08105; EC 2.8.2.35]
* chst15b (103381963): carbohydrate sulfotransferase 15 [K08106; EC 2.8.2.33]
* 103386296: carbohydrate sulfotransferase 15-like [K08106; EC 2.8.2.33]
* 103386507: carbohydrate sulfotransferase 15-like [K08106; EC 2.8.2.33]
* 103386509: carbohydrate sulfotransferase 15-like [K08106; EC 2.8.2.33]
* 103386852: carbohydrate sulfotransferase 15-like [K08106; EC 2.8.2.33]
* 103390803: carbohydrate sulfotransferase 15-like [K08106; EC 2.8.2.33]

## Modules complete in this genome
* Glycosaminoglycan biosynthesis, linkage tetrasaccharide (M00057)
* Glycosaminoglycan biosynthesis, chondroitin sulfate backbone (M00058)
